Heme O biosynthesis in Microbacterium pygmaeum

Class: Porphyrin-containing compound metabolism. Proteins placed by automatic annotation (unreviewed entries).

Sub-pathway: heme O from protoheme
Step 1 of 1: heme o synthase (EC 2.5.1.141). Genes: ctaB (SAMN04489810_2711, A0A1G8BCC0)
  heme b + (2E,6E)-farnesyl diphosphate + H2O = Fe(II)-heme o + diphosphate [RHEA:28070]
